One subsystem of EMBL GEMs Mycobacterium parascrofulaceum ATCC BAA 614, a genome-scale metabolic model of Mycobacterium parascrofulaceum ATCC BAA 614: 41 reactions and 40 genes.
The model file names no subsystems; reactions are grouped by the subsystem or pathway that their identifiers have in BiGG, VMH, KEGG or MetaCyc, so a group may be only a fragment of its pathway.

1. Acetyl-CoA acyltransferase (hexadecanoyl-CoA), (r)
   3-Oxooctadecanoyl-CoA + CoA <-> Acetyl-CoA + Palmitoyl-CoA (n-C16:0CoA)  (cytosol)
   Genes: WP_007168126.1 or WP_007169058.1 or WP_007169316.1 or WP_040620846.1 or WP_040621133.1 or WP_083802056.1

2. Acetyl-CoA C-acetyltransferase, EC 2.3.1.9
   2 Acetyl-CoA <-> Acetoacetyl-CoA + CoA  (cytosol)
   Genes: WP_007168126.1 or WP_007168532.1 or WP_007169058.1 or WP_007169285.1 or WP_007169316.1 or WP_007170558.1 or WP_007171032.1 or WP_040620846.1 or WP_040621133.1 or WP_040622446.1 or WP_040623869.1 or WP_083802056.1

3. 3-ketoacyl-CoA thiolase, EC 2.3.1.9
   Acetoacetyl-CoA + CoA -> 2 Acetyl-CoA  (cytosol)
   Genes: WP_007168126.1 or WP_007169058.1 or WP_040621133.1

4. Acetyl-CoA C-acyltransferase (butanoyl-CoA) (r), EC 2.3.1.9
   Acetyl-CoA + Butanoyl-CoA <-> 3-Oxohexanoyl-CoA + CoA  (cytosol)
   Genes: WP_007168126.1 or WP_007169058.1 or WP_007169316.1 or WP_040620846.1 or WP_040621133.1 or WP_040622446.1 or WP_083802056.1

5. Acetyl-CoA C-acyltransferase (hexanoyl-CoA) (r), EC 2.3.1.9
   Acetyl-CoA + Hexanoyl-CoA (n-C6:0CoA) <-> 3-Oxooctanoyl-CoA + CoA  (cytosol)
   Genes: WP_007168126.1 or WP_007169058.1 or WP_007169316.1 or WP_040620846.1 or WP_040621133.1 or WP_040622446.1 or WP_083802056.1

6. Acetyl-CoA C-acyltransferase (octanoyl-CoA) (r), EC 2.3.1.9
   Acetyl-CoA + Octanoyl-CoA (n-C8:0CoA) <-> 3-Oxodecanoyl-CoA + CoA  (cytosol)
   Genes: WP_007168126.1 or WP_007169058.1 or WP_007169316.1 or WP_040620846.1 or WP_040621133.1 or WP_040622446.1 or WP_083802056.1

7. Acetyl-CoA C-acyltransferase (dodecanoyl-CoA) (r), EC 2.3.1.9
   Acetyl-CoA + Dodecanoyl-CoA (n-C12:0CoA) <-> 3-Oxotetradecanoyl-CoA + CoA  (cytosol)
   Genes: WP_007168126.1 or WP_007169058.1 or WP_007169316.1 or WP_040620846.1 or WP_040621133.1 or WP_040622446.1 or WP_083802056.1

8. Acetyl-CoA C-acyltransferase (tetradecanoyl-CoA) (r), EC 2.3.1.9
   Acetyl-CoA + Tetradecanoyl-CoA (n-C14:0CoA) <-> 3-Oxohexadecanoyl-CoA + CoA  (cytosol)
   Genes: WP_007168126.1 or WP_007169058.1 or WP_007169316.1 or WP_040620846.1 or WP_040621133.1 or WP_040622446.1 or WP_083802056.1

9. Acetyl-CoA carboxylase, EC 6.4.1.2
   Acetyl-CoA + ATP + Bicarbonate -> ADP + H+ + Malonyl-CoA + Phosphate  (cytosol)
   Genes: (WP_007168057.1 and WP_007168058.1) or (WP_007168058.1 and WP_040622356.1)

10. Malonyl-CoA-ACP transacylase, EC 2.3.1.86
   Acyl carrier protein + Malonyl-CoA <-> CoA + Malonyl-[acyl-carrier protein]  (cytosol)
   Genes: WP_007167794.1 or WP_040623627.1

11. Beta-ketoacyl-ACP synthase, EC 2.3.1.86
   Acetyl-ACP + H+ + Malonyl-[acyl-carrier protein] -> Acyl carrier protein + Acetoacetyl-ACP + CO2  (cytosol)
   Genes: WP_007169768.1 or WP_040622163.1

12. Acetyl-CoA ACP transacylase, EC 2.3.1.86
   Acyl carrier protein + Acetyl-CoA <-> Acetyl-ACP + CoA  (cytosol)
   Genes: WP_040622163.1 or WP_083212380.1

13. Beta-ketoacyl-ACP synthase (2), EC 2.3.1.180
   Acetyl-CoA + H+ + Malonyl-[acyl-carrier protein] -> Acetoacetyl-ACP + CO2 + CoA  (cytosol)
   Genes: WP_040622163.1

14. Malonyl-ACP decarboxylase, EC 4.1.1.87
   H+ + Malonyl-[acyl-carrier protein] -> Acetyl-ACP + CO2  (cytosol)
   Genes: WP_040622163.1

15. Acyl-CoA dehydrogenase (hexadecanoyl-CoA), EC 1.3.99.3
   FAD + Palmitoyl-CoA (n-C16:0CoA) <-> FADH2 + Trans-Hexadec-2-enoyl-CoA  (cytosol)
   Genes: WP_007166819.1 or WP_007167351.1 or WP_007168455.1 or WP_007169314.1 or WP_007169318.1 or WP_007169404.1 or WP_007169897.1 or WP_007171855.1

16. 3-cis-2-trans-enoyl-CoA isomerase, EC 5.3.3.8
   Hexadecenoyl-CoA (n-C16:1CoA) <-> Trans-Hexadec-2-enoyl-CoA  (cytosol)
   Genes: WP_007166452.1 or WP_007166709.1 or WP_007170498.1 or WP_007171188.1 or WP_007171852.1 or WP_007172089.1 or WP_085981520.1

17. 3-hydroxyacyl-CoA dehydratase (3-hydroxyhexadecanoyl-CoA), EC 4.2.1.74
   (S)-3-Hydroxyhexadecanoyl-CoA <-> H2O + Trans-Hexadec-2-enoyl-CoA  (cytosol)
   Genes: WP_007166452.1 or WP_007166709.1 or WP_007168650.1 or WP_007170498.1 or WP_007171188.1 or WP_007171852.1 or WP_007172089.1 or WP_040622443.1 or WP_085981520.1

18. Acyl-CoA dehydrogenase (butanoyl-CoA), EC 1.3.99.3
   Butanoyl-CoA + FAD <-> Crotonoyl-CoA + FADH2  (cytosol)
   Genes: WP_007166819.1 or WP_007167351.1 or WP_007168455.1 or WP_007169314.1 or WP_007169318.1 or WP_007169404.1 or WP_007169897.1 or WP_007170491.1 or WP_007171855.1

19. 3-hydroxyacyl-CoA dehydratase (3-hydroxybutanoyl-CoA), EC 4.2.1.55
   (S)-3-Hydroxybutanoyl-CoA <-> Crotonoyl-CoA + H2O  (cytosol)
   Genes: WP_007166452.1 or WP_007166709.1 or WP_007170498.1 or WP_007171188.1 or WP_007171852.1 or WP_007172089.1 or WP_040622443.1 or WP_050790134.1 or WP_085981520.1

20. Acyl-CoA dehydrogenase (hexanoyl-CoA), EC 1.3.99.3
   FAD + Hexanoyl-CoA (n-C6:0CoA) <-> FADH2 + Trans-Hex-2-enoyl-CoA  (cytosol)
   Genes: WP_007166819.1 or WP_007167351.1 or WP_007168455.1 or WP_007169314.1 or WP_007169318.1 or WP_007169404.1 or WP_007169897.1 or WP_007170491.1 or WP_007171855.1

21. 3-hydroxyacyl-CoA dehydratase (3-hydroxyhexanoyl-CoA), EC 4.2.1.74
   (S)-3-Hydroxyhexanoyl-CoA <-> H2O + Trans-Hex-2-enoyl-CoA  (cytosol)
   Genes: WP_007166452.1 or WP_007166709.1 or WP_007168650.1 or WP_007170498.1 or WP_007171188.1 or WP_007171852.1 or WP_007172089.1 or WP_040622443.1 or WP_085981520.1

22. Acyl-CoA dehydrogenase (octanoyl-CoA), EC 1.3.99.3
   FAD + Octanoyl-CoA (n-C8:0CoA) <-> FADH2 + Trans-Oct-2-enoyl-CoA  (cytosol)
   Genes: WP_007166819.1 or WP_007167351.1 or WP_007168455.1 or WP_007169314.1 or WP_007169318.1 or WP_007169404.1 or WP_007169897.1 or WP_007171855.1

23. 3-hydroxyacyl-CoA dehydratase (3-hydroxyoctanoyl-CoA), EC 4.2.1.74
   (S)-3-Hydroxyoctanoyl-CoA <-> H2O + Trans-Oct-2-enoyl-CoA  (cytosol)
   Genes: WP_007166452.1 or WP_007166709.1 or WP_007168650.1 or WP_007170498.1 or WP_007171188.1 or WP_007171852.1 or WP_007172089.1 or WP_040622443.1 or WP_085981520.1

24. Acyl-CoA dehydrogenase (dodecanoyl-CoA), EC 1.3.99.3
   Dodecanoyl-CoA (n-C12:0CoA) + FAD -> Trans-Dodec-2-enoyl-CoA + FADH2  (cytosol)
   Genes: WP_007166819.1 or WP_007167351.1 or WP_007168455.1 or WP_007169314.1 or WP_007169318.1 or WP_007169404.1 or WP_007169897.1 or WP_007171855.1

25. 3-hydroxyacyl-CoA dehydratase (3-hydroxydodecanoyl-CoA), EC 4.2.1.74
   (S)-3-Hydroxydodecanoyl-CoA <-> Trans-Dodec-2-enoyl-CoA + H2O  (cytosol)
   Genes: WP_007166452.1 or WP_007166709.1 or WP_007170498.1 or WP_007171188.1 or WP_007171852.1 or WP_007172089.1 or WP_040622443.1 or WP_085981520.1

26. Acyl-CoA dehydrogenase (tetradecanoyl-CoA), EC 1.3.99.3
   FAD + Tetradecanoyl-CoA (n-C14:0CoA) <-> FADH2 + Trans-Tetradec-2-enoyl-CoA  (cytosol)
   Genes: WP_007166819.1 or WP_007167351.1 or WP_007168455.1 or WP_007169314.1 or WP_007169318.1 or WP_007169404.1 or WP_007169897.1 or WP_007171855.1

27. 3-cis-2-trans-enoyl-CoA isomerase, EC 5.3.3.8
   Tetradecenoyl-CoA (n-C14:1CoA) <-> Trans-Tetradec-2-enoyl-CoA  (cytosol)
   Genes: WP_007166452.1 or WP_007166709.1 or WP_007170498.1 or WP_007171188.1 or WP_007171852.1 or WP_007172089.1 or WP_085981520.1

28. 3-hydroxyacyl-CoA dehydratase (3-hydroxytetradecanoyl-CoA), EC 4.2.1.74
   (S)-3-Hydroxytetradecanoyl-CoA <-> H2O + Trans-Tetradec-2-enoyl-CoA  (cytosol)
   Genes: WP_007166452.1 or WP_007166709.1 or WP_007168650.1 or WP_007170498.1 or WP_007171188.1 or WP_007171852.1 or WP_007172089.1 or WP_040622443.1 or WP_085981520.1

29. Acyl-CoA dehydrogenase (octadecanoyl-CoA)
   FAD + Stearoyl-CoA (n-C18:0CoA) <-> FADH2 + Trans-Octadec-2-enoyl-CoA  (cytosol)
   Genes: WP_007166819.1 or WP_007167351.1 or WP_007168455.1 or WP_007169314.1 or WP_007169318.1 or WP_007169404.1 or WP_007169897.1 or WP_007171855.1

30. 3-cis-2-trans-enoyl-CoA isomerase, EC 5.3.3.8
   Octadecenoyl-CoA (n-C18:1CoA) <-> Trans-Octadec-2-enoyl-CoA  (cytosol)
   Genes: WP_007166452.1 or WP_007166709.1 or WP_007170498.1 or WP_007171188.1 or WP_007171852.1 or WP_007172089.1 or WP_085981520.1

31. 3-hydroxyacyl-CoA dehydratase (3-hydroxyoctadecanoyl-CoA), EC 4.2.1.134
   (S)-3-Hydroxyoctadecanoyl-CoA <-> H2O + Trans-Octadec-2-enoyl-CoA  (cytosol)
   Genes: WP_007166452.1 or WP_007166709.1 or WP_007170498.1 or WP_007171188.1 or WP_007171852.1 or WP_007172089.1 or WP_085981520.1

32. 3-hydroxyacyl-CoA dehydratase (3-hydroxydecanoyl-CoA), EC 4.2.1.74
   (S)-3-Hydroxydecanoyl-CoA <-> Trans-Dec-2-enoyl-CoA + H2O  (cytosol)
   Genes: WP_007166452.1 or WP_007166709.1 or WP_007168650.1 or WP_007170498.1 or WP_007171188.1 or WP_007171852.1 or WP_007172089.1 or WP_040622443.1 or WP_085981520.1

33. Acyl-CoA dehydrogenase (decanoyl-CoA), EC 1.3.99.3
   Decanoyl-CoA (n-C10:0CoA) + FAD <-> Trans-Dec-2-enoyl-CoA + FADH2  (cytosol)
   Genes: WP_007166819.1 or WP_007167351.1 or WP_007168455.1 or WP_007169314.1 or WP_007169318.1 or WP_007169404.1 or WP_007169897.1 or WP_007171855.1

34. 3-hydroxyacyl-CoA dehydrogenase (acetoacetyl-CoA), EC 1.1.1.35
   (S)-3-Hydroxybutanoyl-CoA + NAD+ -> Acetoacetyl-CoA + H+ + NADH  (cytosol)
   Genes: WP_007169067.1

35. 3-hydroxyacyl-CoA dehydrogenase (3-oxohexanoyl-CoA), EC 1.1.1.35
   (S)-3-Hydroxyhexanoyl-CoA + NAD+ -> 3-Oxohexanoyl-CoA + H+ + NADH  (cytosol)
   Genes: WP_007169067.1

36. 3-hydroxyacyl-CoA dehydrogenase (3-oxooctanoyl-CoA), EC 1.1.1.35
   (S)-3-Hydroxyoctanoyl-CoA + NAD+ -> 3-Oxooctanoyl-CoA + H+ + NADH  (cytosol)
   Genes: WP_007169067.1

37. 3-hydroxyacyl-CoA dehydrogenase (3-oxodecanoyl-CoA), EC 1.1.1.35
   (S)-3-Hydroxydecanoyl-CoA + NAD+ -> 3-Oxodecanoyl-CoA + H+ + NADH  (cytosol)
   Genes: WP_007169067.1

38. 3-hydroxyacyl-CoA dehydrogenase (3-oxododecanoyl-CoA), EC 1.1.1.35
   (S)-3-Hydroxydodecanoyl-CoA + NAD+ -> 3-Oxododecanoyl-CoA + H+ + NADH  (cytosol)
   Genes: WP_007169067.1

39. Acetyl-CoA C-acyltransferase (decanoyl-CoA) (r), EC 2.3.1.9
   3-Oxododecanoyl-CoA + CoA -> Acetyl-CoA + Decanoyl-CoA (n-C10:0CoA)  (cytosol)
   Genes: WP_007168126.1 or WP_007169058.1 or WP_007169316.1 or WP_040620846.1 or WP_040621133.1 or WP_040622446.1 or WP_083802056.1

40. 3-hydroxyacyl-CoA dehydrogenase (3-oxotetradecanoyl-CoA), EC 1.1.1.35
   (S)-3-Hydroxytetradecanoyl-CoA + NAD+ -> 3-Oxotetradecanoyl-CoA + H+ + NADH  (cytosol)
   Genes: WP_007169067.1

41. 3-hydroxyacyl-CoA dehydrogenase (3-oxohexadecanoyl-CoA), EC 1.1.1.35
   (S)-3-Hydroxyhexadecanoyl-CoA + NAD+ -> 3-Oxohexadecanoyl-CoA + H+ + NADH  (cytosol)
   Genes: WP_007169067.1

Subsystem: Membrane Lipid Metabolism